Gut microbiome atlas model msp_1178: Reactions with no subsystem (part 2 of 2)
Organism: unclassified Muribaculaceae (metagenomic species pangenome msp_1178)
391 reactions.

- CTP + L-Cysteine + 4-phosphopantothenate -> Phosphate + H+ + CDP + (R)-4'-Phosphopantothenoyl-L-cysteine in the cytosol. phosphopantothenate-cysteine ligase (EC 6.3.2.5), no gene assigned.
- ATP + CoA + Fatty acid (Iso-C16:1) -> PPi + AMP + Iso-C16:1 CoA in the cytosol. fatty-acid--CoA ligase (Iso-C16:1) (EC 6.2.1.3), no gene assigned.
- ATP + CoA + Fatty acid (Anteiso-C17:1) -> PPi + AMP + Anteiso-C17:1 CoA in the cytosol. fatty-acid--CoA ligase (anteiso-C17:1) (EC 6.2.1.3), no gene assigned.
- ATP + CoA + Fatty acid (Iso-C17:1) -> PPi + AMP + Iso-C17:1 CoA in the cytosol. fatty-acid--CoA ligase (Iso-C17:1) (EC 6.2.1.3), no gene assigned.
- H2O + CMP + H+ -> NH3 + UMP in the cytosol. dCMP deaminase (CMP) (EC 3.5.4.12), no gene assigned.
- NAD + TTP -> NADP + dTDP in the cytosol. NAD kinase (dTTP) (EC 2.7.1.23), no gene assigned.
- H2O + ATP + Cbl <-> Phosphate + PPi + Calomide in the cytosol. cob(I)alamin adenosyltransferase (EC 2.5.1.17), no gene assigned.
- H2O + Phosphatidylglycerophosphate -> Phosphate + H+ + Phospatidylglycerol (Ecoli) in the cytosol. Phosphatidylglycerol phosphate phosphatase (Ecoli) (EC 3.1.3.27), no gene assigned.
- L-Serine + CDP-diacylglycerol -> CMP + phosphatidylserine (Ecoli) in the cytosol. Phosphatidylserine syntase (Ecoli) (EC 2.7.8.8), no gene assigned.
- H+ + phosphatidylserine (Ecoli) -> CO2 + Phosphatidylethanolamine (Ecoli) in the cytosol. Phosphatidylserine decarboxylase (Ecoli) (EC 4.1.1.65), no gene assigned.
- 45 CDPglycerol + N-Acetyl-beta-D-mannosaminyl-1,4-N-acetyl-D- glucosaminyldiphosphoundecaprenol -> 45 CMP + Prenol-45n teichoic acid in the cytosol. CDP-glycerol:poly(glycerophosphate) glycerophosphotransferase (EC 2.7.8.12), no gene assigned.
- CO2 + Diisoheptadecanoylphosphatidylethanolamine -> 2 H+ + Diisoheptadecanoylphosphatidylserine in the cytosol. isoheptadecanoyl-phosphatidylserine decarboxylase (EC 4.1.1.65), no gene assigned.
- CO2 + Dianteisoheptadecanoylphosphatidylethanolamine -> 2 H+ + Dianteisoheptadecanoylphosphatidylserine in the cytosol. anteisoheptadecanoyl-phosphatidylserine decarboxylase (EC 4.1.1.65), no gene assigned.
- CO2 + Diisotetradecanoylphosphatidylethanolamine -> 2 H+ + Diisotetradecanoylphosphatidylserine in the cytosol. isotetradecanoyl-phosphatidylserine decarboxylase (EC 4.1.1.65), no gene assigned.
- CO2 + Diisopentadecanoylphosphatidylethanolamine -> 2 H+ + Diisopentadecanoylphosphatidylserine in the cytosol. isopentadecanoyl-phosphatidylserine decarboxylase (EC 4.1.1.65), no gene assigned.
- CO2 + Dianteisopentadecanoylphosphatidylethanolamine -> 2 H+ + Dianteisopentadecanoylphosphatidylserine in the cytosol. anteisopentadecanoyl-phosphatidylserine decarboxylase (EC 4.1.1.65), no gene assigned.
- CO2 + Diisohexadecanoylphosphatidylethanolamine -> 2 H+ + Diisohexadecanoylphosphatidylserine in the cytosol. isohexadecanoyl-phosphatidylserine decarboxylase (EC 4.1.1.65), no gene assigned.
- 24 CDPglycerol + Diglucosyl-1,2 dipalmitoylglycerol -> 24 CMP + Palmitoyllipoteichoic acid (n=24), linked, unsubstituted in the cytosol. palmitoyl-lipoteichoic acid synthesis (n=24), linked, unsubstituted (EC 2.7.8.12), no gene assigned.
- 24 CDPglycerol + Diglucosyl-1,2 dimyristoylglycerol -> 24 CMP + Myristoyllipoteichoic acid (n=24), linked, unsubstituted in the cytosol. myristoyl-lipoteichoic acid synthesis (n=24), linked, unsubstituted (EC 2.7.8.12), no gene assigned.
- 24 CDPglycerol + Diglucosyl-1,2 distearoylglycerol -> 24 CMP + Stearoyllipoteichoic acid (n=24), linked, unsubstituted in the cytosol. stearoyl-lipoteichoic acid synthesis (n=24), linked, unsubstituted (EC 2.7.8.12), no gene assigned.
- 24 CDPglycerol + Diglucosyl-1,2 diisoheptadecanoylglycerol -> 24 CMP + Isoheptadecanoyllipoteichoic acid (n=24), linked, unsubstituted in the cytosol. isoheptadecanoyl-lipoteichoic acid synthesis (n=24), linked, unsubstituted (EC 2.7.8.12), no gene assigned.
- 24 CDPglycerol + Diglucosyl-1,2 dianteisoheptadecanoylglycerol -> 24 CMP + Anteisoheptadecanoyllipoteichoic acid (n=24), linked, unsubstituted in the cytosol. anteisoheptadecanoyl-lipoteichoic acid synthesis (n=24), linked, unsubstituted (EC 2.7.8.12), no gene assigned.
- 24 CDPglycerol + Diglucosyl-1,2 diisotetradecanoylglycerol -> 24 CMP + Isotetradecanoyllipoteichoic acid (n=24), linked, unsubstituted in the cytosol. isotetradecanoyl-lipoteichoic acid synthesis (n=24), linked, unsubstituted (EC 2.7.8.12), no gene assigned.
- 24 CDPglycerol + Diglucosyl-1,2 diisopentadecanoylglycerol -> 24 CMP + Isopentadecanoyllipoteichoic acid (n=24), linked, unsubstituted in the cytosol. isopentadecanoyl-lipoteichoic acid synthesis (n=24), linked, unsubstituted (EC 2.7.8.12), no gene assigned.
- 24 CDPglycerol + Diglucosyl-1,2 dianteisopentadecanoylglycerol -> 24 CMP + Anteisopentadecanoyllipoteichoic acid (n=24), linked, unsubstituted in the cytosol. anteisopentadecanoyl-lipoteichoic acid synthesis (n=24), linked, unsubstituted (EC 2.7.8.12), no gene assigned.
- 24 CDPglycerol + Diglucosyl-1,2 diisohexadecanoylglycerol -> 24 CMP + Isohexadecanoyllipoteichoic acid (n=24), linked, unsubstituted in the cytosol. isohexadecanoyl-lipoteichoic acid synthesis (n=24), linked, unsubstituted (EC 2.7.8.12), no gene assigned.
- ATP + CoA + H+ + fa1 -> PPi + AMP + Iso-C14:0 CoA in the cytosol. fatty-acid--CoA ligase (Iso-C14:0) (EC 6.2.1.3), no gene assigned.
- ATP + CoA + H+ + fa4 -> PPi + AMP + Anteiso-C15:0 CoA in the cytosol. fatty-acid--CoA ligase (anteiso-C15:0) (EC 6.2.1.3), no gene assigned.
- ATP + CoA + H+ + fa3 -> PPi + AMP + Iso-C15:0 CoA in the cytosol. fatty-acid--CoA ligase (Iso-C15:0) (EC 6.2.1.3), no gene assigned.
- ATP + CoA + H+ + fa6 -> PPi + AMP + Iso-C16:0 CoA in the cytosol. fatty-acid--CoA ligase (Iso-C16:0) (EC 6.2.1.3), no gene assigned.
- ATP + CoA + H+ + fa12 -> PPi + AMP + Anteiso-C17:0 CoA in the cytosol. fatty-acid--CoA ligase (anteiso-C17:0) (EC 6.2.1.3), no gene assigned.
- ATP + CoA + H+ + fa11 -> PPi + AMP + Iso-C17:0 CoA in the cytosol. fatty-acid--CoA ligase (Iso-C17:0) (EC 6.2.1.3), no gene assigned.
- S-Adenosyl-L-methionine + tRNA guanine -> S-Adenosyl-homocysteine + H+ + tRNA containing N1-methylguanine in the cytosol. S-Adenosyl-L-methionine:tRNA (guanine-N1-)-methyltransferase (EC 2.1.1.31), no gene assigned.
- H2O + Penicillin G -> H+ + Benzylpenicilloic acid in the cytosol. rxn11599 (EC 3.5.2.6), no gene assigned.
- H2O + Plasmenylcholine -> Carboxylic acid + H+ + 1-Alkenylglycerophosphocholine in the cytosol. Plasmenylcholine 2-acylhydrolase (EC 3.1.1.4), no gene assigned.
- Fe2+ + Protoporphyrin <-> Heme + 2 H+ in the cytosol. ferrochelatase, no gene assigned.
- PPi + AICAR <-> PRPP + C04051 in the cytosol. adenine phosphoribosyltransferase (EC 2.4.2.7), no gene assigned.
- H2O + Crotonyl-CoA <-> 3-Hydroxybutyryl-CoA in the cytosol. 3-Hydroxybutyryl-CoA-hydratase, no gene assigned.
- NAD + 3-Hydroxybutyryl-CoA <-> NADH + H+ + Acetoacetyl-CoA in the cytosol. 3-Hydroxybutyryl-CoA-reductase, no gene assigned.
- NADP + H+ + ferrodoxin (reduced form 4:2) <-> NADPH + ferrodoxin (oxidized form 4:2) in the cytosol. ferredoxin-NADP reductase (EC 1.18.1.2), no gene assigned.
- NADH + H+ + methylmenaquinone 7 -> NAD + methymenaquinol 7 in the cytosol. NADH dehydrogenase (methylmenaquinone7 & no proton) (EC 1.6.99.3), no gene assigned.
- 4-Aminobutanal + 1,3-Propanediamine + FADH2 -> H2O + FAD + Spermidine in the cytosol. Spermidine dehydrogenase, no gene assigned.
- 2 Undecaprenyl-diphospho-N-acetylmuramoyl--N-acetylglucosamine-L-ala-D-glu-meso-2-6-diaminopimeloyl-D-ala-D-ala -> 2 H+ + 2 Bactoprenyl diphosphate + two linked disacharide pentapeptide murein units (uncrosslinked, middle of chain) in the cytosol. Peptidoglycan subunit synthesis, no gene assigned.
- ATP + N-Acetyl-D-glucosamine <-> ADP + N-Acetyl-D-glucosamine1-phosphate in the cytosol. ATP:N-acetyl-D-glucosamine 1-phosphotransferase (EC 2.7.1.162), no gene assigned.
- UTP + N-Acetyl-D-glucosamine1-phosphate <-> PPi + UDP-N-acetyl-D-galactosamine in the cytosol. UDP-N-acetylglucosamine diphosphorylase (EC 2.7.7.23), no gene assigned.
- 2 H+ + 2 Cytochrome c2+ + Nitrate -> H2O + Nitrite + 2 Cytochrome c3+ in the cytosol. Nitrite:(acceptor) oxidoreductase (EC 1.7.99.4), no gene assigned.
- H+ + 3-Phosphoglycerate + dGTP <-> 1,3-Bisphospho-D-glycerate + dGDP in the cytosol. rxn90002 (EC 2.7.2.3), no gene assigned.
- H+ + dATP + 3-Phosphoglycerate <-> dADP + 1,3-Bisphospho-D-glycerate in the cytosol. rxn90003 (EC 2.7.2.3), no gene assigned.
- ATP + Protein tyrosine -> ADP + Protein tyrosine phosphate in the cytosol. ATP:[protein]-L-tyrosine O-phosphotransferase (receptor-type) (EC 2.7.10.1, 2.7.10.2, 2.7.12.1, 2.7.12.2), no gene assigned.
- H2O + Protein tyrosine phosphate -> Phosphate + H+ + Protein tyrosine in the cytosol. Protein-tyrosine-phosphate phosphohydrolase (EC 3.1.3.48), no gene assigned.
- Dodecanoyl-ACP + 1-dodecanoyl-sn-glycerol 3-phosphate -> ACP + 1,2-didodecanoyl-sn-glycerol 3-phosphate in the cytosol. 1-tetradecanoyl-sn-glycerol 3-phosphate O-acyltransferase (n-C12:0) (EC 2.3.1.51), no gene assigned.
- Tetradecenoyl-ACP + 1-tetradec-7-enoyl-sn-glycerol 3-phosphate <-> ACP + 1,2-ditetradec-7-enoyl-sn-glycerol 3-phosphate in the cytosol. 1-tetradec-7-enoyl-sn-glycerol 3-phosphate O-acyltransferase (n-C14:1) (EC 2.3.1.51), no gene assigned.
- Octadecenoyl-ACP + 1-octadec-11-enoyl-sn-glycerol 3-phosphate <-> ACP + 1,2-dioctadec-11-enoyl-sn-glycerol 3-phosphate in the cytosol. 1-octadec-7-enoyl-sn-glycerol 3-phosphate O-acyltransferase (n-C18:1) (EC 2.3.1.51), no gene assigned.
- CTP + 1,2-dioctadec-11-enoyl-sn-glycerol 3-phosphate <-> PPi + CDP-1,2-dioctadec-11-enoylglycerol in the cytosol. CDP-diacylglycerol synthetase (n-C18:1) (EC 2.7.7.41), no gene assigned.
- Glycerol-3-phosphate + CDP-1,2-dioctadec-11-enoylglycerol <-> CMP + Phosphatidylglycerophosphate dioctadec-11-enoyl in the cytosol. Phosphatidylglycerol synthase (n-C18:1) (EC 2.7.8.5), no gene assigned.
- H2O + Phosphatidylglycerophosphate dioctadec-11-enoyl -> Phosphate + H+ + Phosphatidylglycerol dioctadec-11-enoyl in the cytosol. phosphatidylglycerol phosphate phosphatase (n-C18:1) (EC 3.1.3.27), no gene assigned.
- H2O + Phosphatidylglycerol dioctadec-11-enoyl -> H+ + octadecenoate + 2-Acyl-sn-glycero-3-phosphoglycerol octadec-11-enoyl in the cytosol. Phospholipase A1 (phosphatidylglycerol, n-C18:1) (periplasm) (EC 3.1.1.32), no gene assigned.
- ATP + CoA + H+ + octadecenoate -> PPi + AMP + Octadecenoyl-CoA in the cytosol. fatty-acid-CoA ligase (octadecenoate transport via vectoral Co-A coupling) (EC 6.2.1.3), no gene assigned.
- H2O + 2-Acyl-sn-glycero-3-phosphoglycerol octadec-11-enoyl -> H+ + Glycerophosphoglycerol + octadecenoate in the cytosol. Lysophospholipase L2 (2-acylglycerophosphoglycerol, n-C18:1) (EC 3.1.1.5), no gene assigned.
- H2O + Phosphatidylglycerol dioctadec-11-enoyl -> H+ + octadecenoate + 1-Acyl-sn-glycero-3-phosphoglycerol octadec-11-enoyl in the cytosol. Phospholipase A2 (phosphatidylglycerol, n-C18:1) (periplasm) (EC 3.1.1.4), no gene assigned.
- H2O + 1-Acyl-sn-glycero-3-phosphoglycerol octadec-11-enoyl -> H+ + Glycerophosphoglycerol + octadecenoate in the cytosol. Lysophospholipase L1 (2-acylglycerophosphoglycerol, n-C18:1) (periplasm) (EC 3.1.1.5), no gene assigned.
- L-Serine + CDP-1,2-dioctadec-11-enoylglycerol -> CMP + H+ + phosphatidylserine dioctadec-11-enoyl in the cytosol. Phosphatidylserine syntase (n-C18:1) (EC 2.7.8.8), no gene assigned.
- 2 H+ + phosphatidylserine dioctadec-11-enoyl <-> CO2 + phosphatidylethanolamine dioctadec-11-enoyl in the cytosol. Phosphatidylserine decarboxylase (n-C18:1) (EC 4.1.1.65), no gene assigned.
- H2O + phosphatidylethanolamine dioctadec-11-enoyl -> H+ + octadecenoate + 2-Acyl-sn-glycero-3-phosphoethanolamine octadec-11-enoyl in the cytosol. Phospholipase A1 (phosphatidylethanolamine, n-C18:1) (periplasm) (EC 3.1.1.32), no gene assigned.
- H2O + 2-Acyl-sn-glycero-3-phosphoethanolamine octadec-11-enoyl -> H+ + Glycerophosphoethanolamine + octadecenoate in the cytosol. Lysophospholipase L2 (2-acylglycerophosphoethanolamine, n-C18:1) (EC 3.1.1.5), no gene assigned.
- H2O + phosphatidylethanolamine dioctadec-11-enoyl -> H+ + L-2-Lysophosphatidylethanolamine + octadecenoate in the cytosol. Phospholipase A2 (phosphatidylethanolamine, n-C18:1) (periplasm) (EC 3.1.1.4), no gene assigned.
- H2O + H+ + L-2-Lysophosphatidylethanolamine -> Glycerophosphoethanolamine + ocdca in the cytosol. Lysophospholipase L1 (2-acylglycerophosphoethanolamine, n-C18:0) (periplasm) (EC 3.1.1.5), no gene assigned.
- ATP + CoA + H+ + ocdca -> PPi + AMP + strcoa in the cytosol. fatty-acid-CoA ligase (octadecanoate transport via vectoral Co-A coupling) (EC 6.2.1.3), no gene assigned.
- strcoa + 1-octadecanoyl-sn-glycerol 3-phosphate -> CoA + 1,2-dioctadecanoyl-sn-glycerol 3-phosphate in the cytosol. stearoyl-1-acylglycerol-3-phosphate O-acyltransferase (EC 2.3.1.51), no gene assigned.
- CTP + 1,2-dioctadecanoyl-sn-glycerol 3-phosphate <-> PPi + CDP-1,2-dioctadecanoylglycerol in the cytosol. CDP-diacylglycerol synthetase (n-C18:0) (EC 2.7.7.41), no gene assigned.
- Glycerol-3-phosphate + CDP-1,2-dioctadecanoylglycerol <-> CMP + Phosphatidylglycerophosphate dioctadecanoyl in the cytosol. Phosphatidylglycerol synthase (n-C18:0) (EC 2.7.8.5), no gene assigned.
- H2O + Phosphatidylglycerophosphate dioctadecanoyl -> Phosphate + H+ + Phosphatidylglycerol dioctadecanoyl in the cytosol. phosphatidylglycerol phosphate phosphatase (n-C18:0) (EC 3.1.3.27), no gene assigned.
- H2O + Phosphatidylglycerol dioctadecanoyl -> H+ + ocdca + 2-Acyl-sn-glycero-3-phosphoglycerol octadecanoyl in the cytosol. Phospholipase A1 (phosphatidylglycerol, n-C18:0) (periplasm) (EC 3.1.1.32), no gene assigned.
- H2O + phosphatidylethanolamine dioctadecanoyl <-> 3 H+ + ocdca + L-2-Lysophosphatidylethanolamine in the cytosol. Phospholipase A2 (phosphatidylethanolamine, n-C18:0) (periplasm) (EC 3.1.1.4), no gene assigned.
- H2O + L-2-Lysophosphatidylethanolamine -> H+ + Glycerophosphoethanolamine + octadecenoate in the cytosol. Lysophospholipase L1 (2-acylglycerophosphoethanolamine, n-C18:1) (periplasm) (EC 3.1.1.5), no gene assigned.
- H2O + 2-Acyl-sn-glycero-3-phosphoglycerol octadecanoyl -> H+ + ocdca + Glycerophosphoglycerol in the cytosol. Lysophospholipase L2 (2-acylglycerophosphoglycerol, n-C18:0) (EC 3.1.1.5), no gene assigned.
- H2O + Phosphatidylglycerol dioctadecanoyl -> H+ + ocdca + 1-Acyl-sn-glycero-3-phosphoglycerol octadecanoyl in the cytosol. Phospholipase A2 (phosphatidylglycerol, n-C18:0) (periplasm) (EC 3.1.1.4), no gene assigned.
- H2O + 1-Acyl-sn-glycero-3-phosphoglycerol octadecanoyl -> H+ + ocdca + Glycerophosphoglycerol in the cytosol. Lysophospholipase L1 (2-acylglycerophosphoglycerol, n-C18:0) (periplasm) (EC 3.1.1.5), no gene assigned.
- L-Serine + CDP-1,2-dioctadecanoylglycerol -> CMP + H+ + phosphatidylserine dioctadecanoyl in the cytosol. Phosphatidylserine syntase (n-C18:0) (EC 2.7.8.8), no gene assigned.
- 2 H+ + phosphatidylserine dioctadecanoyl <-> CO2 + phosphatidylethanolamine dioctadecanoyl in the cytosol. Phosphatidylserine decarboxylase (n-C18:0) (EC 4.1.1.65), no gene assigned.
- H2O + phosphatidylethanolamine dioctadecanoyl -> H+ + ocdca + 2-Acyl-sn-glycero-3-phosphoethanolamine (n-C18:0) in the cytosol. Phospholipase A1 (phosphatidylethanolamine, n-C18:0) (periplasm) (EC 3.1.1.32), no gene assigned.
- H2O + 2-Acyl-sn-glycero-3-phosphoethanolamine (n-C18:0) -> H+ + Glycerophosphoethanolamine + ocdca in the cytosol. Lysophospholipase L2 (2-acylglycerophosphoethanolamine, n-C18:0) (EC 3.1.1.5), no gene assigned.
- H2O + 1,2-dioctadecanoyl-sn-glycerol 3-phosphate -> H+ + ocdca + 2-octadecanoyl-sn-glycerol 3-phosphate in the cytosol. Phospholipase A1 (phosphatidate, n-C18:0) (periplasm) (EC 3.1.1.32), no gene assigned.
- H2O + 2-octadecanoyl-sn-glycerol 3-phosphate -> H+ + Glycerol-3-phosphate + ocdca in the cytosol. Lysophospholipase L2 (2-acylglycerophosphotidate, n-C18:0) (EC 3.1.1.5), no gene assigned.
- Glycerol-3-phosphate + CDP-1,2-didodecanoylglycerol <-> CMP + Phosphatidylglycerophosphate didodecanoyl in the cytosol. Phosphatidylglycerol synthase (n-C12:0) (EC 2.7.8.5), no gene assigned.
- H2O + Phosphatidylglycerophosphate didodecanoyl -> Phosphate + H+ + Phosphatidylglycerol didodecanoyl in the cytosol. phosphatidylglycerol phosphate phosphatase (n-C14:0) (EC 3.1.3.27), no gene assigned.
- H2O + Phosphatidylglycerol didodecanoyl -> H+ + ddca + 2-Acyl-sn-glycero-3-phosphoglycerol dodecanoyl in the cytosol. Phospholipase A1 (phosphatidylglycerol, n-C12:0) (periplasm) (EC 3.1.1.32), no gene assigned.
- ATP + CoA + H+ + ddca -> PPi + AMP + Lauroyl-CoA in the cytosol. fatty-acid-CoA ligase (dodecanoate transport via vectoral Co-A coupling) (EC 6.2.1.3), no gene assigned.
- H2O + 2-Acyl-sn-glycero-3-phosphoglycerol dodecanoyl -> H+ + ddca + Glycerophosphoglycerol in the cytosol. Lysophospholipase L2 (2-acylglycerophosphoglycerol, n-C12:0) (EC 3.1.1.5), no gene assigned.
- H2O + Phosphatidylglycerol didodecanoyl -> H+ + ddca + 1-Acyl-sn-glycero-3-phosphoglycerol dodecanoyl in the cytosol. Phospholipase A2 (phosphatidylglycerol, n-C12:0) (periplasm) (EC 3.1.1.4), no gene assigned.
- H2O + 1-Acyl-sn-glycero-3-phosphoglycerol dodecanoyl -> H+ + ddca + Glycerophosphoglycerol in the cytosol. Lysophospholipase L1 (2-acylglycerophosphoglycerol, n-C12:0) (periplasm) (EC 3.1.1.5), no gene assigned.
- Glycerol-3-phosphate + CDP-1,2-ditetradecanoylglycerol <-> CMP + Phosphatidylglycerophosphate ditetradecanoyl in the cytosol. Phosphatidylglycerol synthase (n-C14:0) (EC 2.7.8.5), no gene assigned.
- H2O + Phosphatidylglycerophosphate ditetradecanoyl -> Phosphate + H+ + Phosphatidylglycerol ditetradecanoyl in the cytosol. phosphatidylglycerol phosphate phosphatase (n-C14:0) (EC 3.1.3.27), no gene assigned.
- H2O + Phosphatidylglycerol ditetradecanoyl -> H+ + Myristic acid + 2-Acyl-sn-glycero-3-phosphoglycerol tetradecanoyl in the cytosol. Phospholipase A1 (phosphatidylglycerol, n-C14:0) (periplasm) (EC 3.1.1.32), no gene assigned.
- H2O + 2-Acyl-sn-glycero-3-phosphoglycerol tetradecanoyl -> H+ + Glycerophosphoglycerol + Myristic acid in the cytosol. Lysophospholipase L2 (2-acylglycerophosphoglycerol, n-C14:0) (EC 3.1.1.5), no gene assigned.
- H2O + Phosphatidylglycerol ditetradecanoyl -> H+ + Myristic acid + 1-Acyl-sn-glycero-3-phosphoglycerol tetradecanoyl in the cytosol. Phospholipase A2 (phosphatidylglycerol, n-C14:0) (periplasm) (EC 3.1.1.4), no gene assigned.
- H2O + 1-Acyl-sn-glycero-3-phosphoglycerol tetradecanoyl -> H+ + Glycerophosphoglycerol + Myristic acid in the cytosol. Lysophospholipase L1 (2-acylglycerophosphoglycerol, n-C14:0) (periplasm) (EC 3.1.1.5), no gene assigned.
- Glycerol-3-phosphate + CDP-1,2-ditetradec-7-enoylglycerol <-> CMP + Phosphatidylglycerophosphate ditetradec-7-enoyl in the cytosol. Phosphatidylglycerol synthase (n-C14:1) (EC 2.7.8.5), no gene assigned.
- H2O + Phosphatidylglycerophosphate ditetradec-7-enoyl -> Phosphate + H+ + Phosphatidylglycerol ditetradec-7-enoyl in the cytosol. phosphatidylglycerol phosphate phosphatase (n-C14:1) (EC 3.1.3.27), no gene assigned.
- H2O + Phosphatidylglycerol ditetradec-7-enoyl -> H+ + tetradecenoate + 2-Acyl-sn-glycero-3-phosphoglycerol tetradec-7-enoyl in the cytosol. Phospholipase A1 (phosphatidylglycerol, n-C14:1) (periplasm) (EC 3.1.1.32), no gene assigned.
- ATP + CoA + H+ + tetradecenoate -> PPi + AMP + Tetradecenoyl-CoA in the cytosol. fatty-acid-CoA ligase (tetradecenoate transport via vectoral Co-A coupling) (EC 6.2.1.3), no gene assigned.
- H2O + 2-Acyl-sn-glycero-3-phosphoglycerol tetradec-7-enoyl -> H+ + Glycerophosphoglycerol + tetradecenoate in the cytosol. Lysophospholipase L2 (2-acylglycerophosphoglycerol, n-C14:1) (EC 3.1.1.5), no gene assigned.
- H2O + Phosphatidylglycerol ditetradec-7-enoyl -> H+ + tetradecenoate + 1-Acyl-sn-glycero-3-phosphoglycerol tetradec-7-enoyl in the cytosol. Phospholipase A2 (phosphatidylglycerol, n-C14:1) (periplasm) (EC 3.1.1.4), no gene assigned.
- H2O + 1-Acyl-sn-glycero-3-phosphoglycerol tetradec-7-enoyl -> H+ + Glycerophosphoglycerol + tetradecenoate in the cytosol. Lysophospholipase L1 (2-acylglycerophosphoglycerol, n-C14:1) (periplasm) (EC 3.1.1.5), no gene assigned.
- Glycerol-3-phosphate + CDP-1,2-dihexadecanoylglycerol -> CMP + Phosphatidylglycerophosphate dihexadecanoyl in the cytosol. Phosphatidylglycerol synthase (n-C16:0) (EC 2.7.8.5), no gene assigned.
- H2O + Phosphatidylglycerophosphate dihexadecanoyl -> Phosphate + H+ + Phosphatidylglycerol dihexadecanoyl in the cytosol. phosphatidylglycerol phosphate phosphatase (n-C16:0) (EC 3.1.3.27), no gene assigned.
- H2O + Phosphatidylglycerol dihexadecanoyl -> H+ + Palmitate + 2-Acyl-sn-glycero-3-phosphoglycerol hexadecanoyl in the cytosol. Phospholipase A1 (phosphatidylglycerol, n-C16:0) (periplasm) (EC 3.1.1.32), no gene assigned.
- H2O + 2-Acyl-sn-glycero-3-phosphoglycerol hexadecanoyl -> H+ + Palmitate + Glycerophosphoglycerol in the cytosol. Lysophospholipase L2 (2-acylglycerophosphoglycerol, n-C16:0) (EC 3.1.1.5), no gene assigned.
- H2O + Phosphatidylglycerol dihexadecanoyl -> H+ + Palmitate + 1-Acyl-sn-glycero-3-phosphoglycerol hexadecanoyl in the cytosol. Phospholipase A2 (phosphatidylglycerol, n-C16:0) (periplasm) (EC 3.1.1.4), no gene assigned.
- H2O + 1-Acyl-sn-glycero-3-phosphoglycerol hexadecanoyl -> H+ + Palmitate + Glycerophosphoglycerol in the cytosol. Lysophospholipase L1 (2-acylglycerophosphoglycerol, n-C16:0) (periplasm) (EC 3.1.1.5), no gene assigned.
- Glycerol-3-phosphate + CDP-1,2-dihexadec-9-enoylglycerol <-> CMP + Phosphatidylglycerophosphate dihexadec-9-enoyl in the cytosol. Phosphatidylglycerol synthase (n-C16:1) (EC 2.7.8.5), no gene assigned.
- H2O + Phosphatidylglycerophosphate dihexadec-9-enoyl -> Phosphate + H+ + Phosphatidylglycerol dihexadec-9-enoyl in the cytosol. phosphatidylglycerol phosphate phosphatase (n-C16:1) (EC 3.1.3.27), no gene assigned.
- H2O + Phosphatidylglycerol dihexadec-9-enoyl -> H+ + hexadecenoate + 2-Acyl-sn-glycero-3-phosphoglycerol hexadec-9-enoyl in the cytosol. Phospholipase A1 (phosphatidylglycerol, n-C16:1) (periplasm) (EC 3.1.1.32), no gene assigned.
- ATP + CoA + H+ + hexadecenoate -> PPi + AMP + Hexadecenoyl-CoA in the cytosol. fatty-acid-CoA ligase (hexadecenoate transport via vectoral Co-A coupling) (EC 6.2.1.3), no gene assigned.
- H2O + 2-Acyl-sn-glycero-3-phosphoglycerol hexadec-9-enoyl -> H+ + Glycerophosphoglycerol + hexadecenoate in the cytosol. Lysophospholipase L2 (2-acylglycerophosphoglycerol, n-C16:1) (EC 3.1.1.5), no gene assigned.
- H2O + Phosphatidylglycerol dihexadec-9-enoyl -> H+ + hexadecenoate + 1-Acyl-sn-glycero-3-phosphoglycerol hexadec-9-enoyl in the cytosol. Phospholipase A2 (phosphatidylglycerol, n-C16:1) (periplasm) (EC 3.1.1.4), no gene assigned.
- H2O + 1-Acyl-sn-glycero-3-phosphoglycerol hexadec-9-enoyl -> H+ + Glycerophosphoglycerol + hexadecenoate in the cytosol. Lysophospholipase L1 (2-acylglycerophosphoglycerol, n-C16:1) (periplasm) (EC 3.1.1.5), no gene assigned.
- H2O + 1,2-dioctadecanoyl-sn-glycerol 3-phosphate -> H+ + ocdca + 1-octadecanoyl-sn-glycerol 3-phosphate in the cytosol. Phospholipase A2 (phosphatidate, n-C18:0) (periplasm) (EC 3.1.1.4), no gene assigned.
- Octadecanoyl-ACP + 1-octadecanoyl-sn-glycerol 3-phosphate -> ACP + 1,2-dioctadecanoyl-sn-glycerol 3-phosphate in the cytosol. 1-octadecanoyl-sn-glycerol 3-phosphate O-acyltransferase (n-C18:0) (EC 2.3.1.51), no gene assigned.
- H2O + 1-octadecanoyl-sn-glycerol 3-phosphate -> H+ + Glycerol-3-phosphate + ocdca in the cytosol. Lysophospholipase L1 (2-acylglycerophosphotidate, n-C18:0) (periplasm) (EC 3.1.1.5), no gene assigned.
- H2O + 1,2-dioctadec-11-enoyl-sn-glycerol 3-phosphate -> H+ + octadecenoate + 2-octadec-11-enoyl-sn-glycerol 3-phosphate in the cytosol. Phospholipase A1 (phosphatidate, n-C18:1) (periplasm) (EC 3.1.1.32), no gene assigned.
- H2O + 2-octadec-11-enoyl-sn-glycerol 3-phosphate -> H+ + Glycerol-3-phosphate + octadecenoate in the cytosol. Lysophospholipase L2 (2-acylglycerophosphotidate, n-C18:1) (EC 3.1.1.5), no gene assigned.
- H2O + 1,2-dioctadec-11-enoyl-sn-glycerol 3-phosphate -> H+ + octadecenoate + 1-octadec-11-enoyl-sn-glycerol 3-phosphate in the cytosol. Phospholipase A2 (phosphatidate, n-C18:1) (periplasm) (EC 3.1.1.4), no gene assigned.
- H2O + 1-octadec-11-enoyl-sn-glycerol 3-phosphate -> H+ + Glycerol-3-phosphate + octadecenoate in the cytosol. Lysophospholipase L1 (2-acylglycerophosphotidate, n-C18:1) (periplasm) (EC 3.1.1.5), no gene assigned.
- CTP + 1,2-ditetradec-7-enoyl-sn-glycerol 3-phosphate <-> PPi + CDP-1,2-ditetradec-7-enoylglycerol in the cytosol. CDP-diacylglycerol synthetase (n-C14:1) (EC 2.7.7.41), no gene assigned.
- L-Serine + CDP-1,2-ditetradec-7-enoylglycerol -> CMP + H+ + phosphatidylserine ditetradec-7-enoyl in the cytosol. Phosphatidylserine syntase (n-C14:1) (EC 2.7.8.8), no gene assigned.
- 2 H+ + phosphatidylserine ditetradec-7-enoyl <-> CO2 + phosphatidylethanolamine ditetradec-7-enoyl in the cytosol. Phosphatidylserine decarboxylase (n-C14:1) (EC 4.1.1.65), no gene assigned.
- H2O + phosphatidylethanolamine ditetradec-7-enoyl -> H+ + tetradecenoate + 2-Acyl-sn-glycero-3-phosphoethanolamine tetradec-7-enoyl in the cytosol. Phospholipase A1 (phosphatidylethanolamine, n-C14:1) (periplasm) (EC 3.1.1.32), no gene assigned.
- H2O + 2-Acyl-sn-glycero-3-phosphoethanolamine tetradec-7-enoyl -> H+ + Glycerophosphoethanolamine + tetradecenoate in the cytosol. Lysophospholipase L2 (2-acylglycerophosphoethanolamine, n-C14:1) (EC 3.1.1.5), no gene assigned.
- H2O + phosphatidylethanolamine ditetradec-7-enoyl -> H+ + tetradecenoate + 1-Acyl-sn-glycero-3-phosphoethanolamine tetradec-7-enoyl in the cytosol. Phospholipase A2 (phosphatidylethanolamine, n-C14:1) (periplasm) (EC 3.1.1.4), no gene assigned.
- H2O + 1-Acyl-sn-glycero-3-phosphoethanolamine tetradec-7-enoyl -> H+ + Glycerophosphoethanolamine + tetradecenoate in the cytosol. Lysophospholipase L1 (2-acylglycerophosphoethanolamine, n-C14:1) (periplasm) (EC 3.1.1.5), no gene assigned.
- H2O + 1,2-ditetradec-7-enoyl-sn-glycerol 3-phosphate -> H+ + tetradecenoate + 2-tetradec-7-enoyl-sn-glycerol 3-phosphate in the cytosol. Phospholipase A1 (phosphatidate, n-C14:1) (periplasm) (EC 3.1.1.32), no gene assigned.
- H2O + 2-tetradec-7-enoyl-sn-glycerol 3-phosphate -> H+ + Glycerol-3-phosphate + tetradecenoate in the cytosol. Lysophospholipase L2 (2-acylglycerophosphotidate, n-C14:1) (EC 3.1.1.5), no gene assigned.
- H2O + 1,2-ditetradec-7-enoyl-sn-glycerol 3-phosphate -> H+ + tetradecenoate + 1-tetradec-7-enoyl-sn-glycerol 3-phosphate in the cytosol. Phospholipase A2 (phosphatidate, n-C14:1) (periplasm) (EC 3.1.1.4), no gene assigned.
- H2O + 1-tetradec-7-enoyl-sn-glycerol 3-phosphate -> H+ + Glycerol-3-phosphate + tetradecenoate in the cytosol. Lysophospholipase L1 (2-acylglycerophosphotidate, n-C14:1) (periplasm) (EC 3.1.1.5), no gene assigned.
- CTP + 1,2-didodecanoyl-sn-glycerol 3-phosphate <-> PPi + CDP-1,2-didodecanoylglycerol in the cytosol. CDP-diacylglycerol synthetase (n-C12:0) (EC 2.7.7.41), no gene assigned.
- L-Serine + CDP-1,2-didodecanoylglycerol -> CMP + H+ + phosphatidylserine didodecanoyl in the cytosol. Phosphatidylserine syntase (n-C12:0) (EC 2.7.8.8), no gene assigned.
- 2 H+ + phosphatidylserine didodecanoyl <-> CO2 + phosphatidylethanolamine didodecanoyl in the cytosol. Phosphatidylserine decarboxylase (n-C12:0) (EC 4.1.1.65), no gene assigned.
- H2O + phosphatidylethanolamine didodecanoyl -> H+ + ddca + 2-Acyl-sn-glycero-3-phosphoethanolamine dodecanoyl in the cytosol. Phospholipase A1 (phosphatidylethanolamine, n-C12:0) (periplasm) (EC 3.1.1.32), no gene assigned.
- H2O + 2-Acyl-sn-glycero-3-phosphoethanolamine dodecanoyl -> H+ + Glycerophosphoethanolamine + ddca in the cytosol. Lysophospholipase L2 (2-acylglycerophosphoethanolamine, n-C12:0) (EC 3.1.1.5), no gene assigned.
- H2O + phosphatidylethanolamine didodecanoyl -> H+ + ddca + 1-Acyl-sn-glycero-3-phosphoethanolamine dodecanoyl in the cytosol. Phospholipase A2 (phosphatidylethanolamine, n-C12:0) (periplasm) (EC 3.1.1.4), no gene assigned.
- H2O + 1-Acyl-sn-glycero-3-phosphoethanolamine dodecanoyl -> H+ + Glycerophosphoethanolamine + ddca in the cytosol. Lysophospholipase L1 (2-acylglycerophosphoethanolamine, n-C12:0) (periplasm) (EC 3.1.1.5), no gene assigned.
- H2O + 1,2-didodecanoyl-sn-glycerol 3-phosphate -> H+ + ddca + 2-dodecanoyl-sn-glycerol 3-phosphate in the cytosol. Phospholipase A1 (phosphatidate, n-C12:0) (periplasm) (EC 3.1.1.32), no gene assigned.
- H2O + 2-dodecanoyl-sn-glycerol 3-phosphate -> H+ + Glycerol-3-phosphate + ddca in the cytosol. Lysophospholipase L2 (2-acylglycerophosphotidate, n-C12:0) (EC 3.1.1.5), no gene assigned.
- H2O + 1,2-didodecanoyl-sn-glycerol 3-phosphate -> H+ + ddca + 1-dodecanoyl-sn-glycerol 3-phosphate in the cytosol. Phospholipase A2 (phosphatidate, n-C12:0) (periplasm) (EC 3.1.1.4), no gene assigned.
- H2O + 1-dodecanoyl-sn-glycerol 3-phosphate -> H+ + Glycerol-3-phosphate + ddca in the cytosol. Lysophospholipase L1 (2-acylglycerophosphotidate, n-C12:0) (periplasm) (EC 3.1.1.5), no gene assigned.
- Myristoyl-ACP + 1-tetradecanoyl-sn-glycerol 3-phosphate -> ACP + 1,2-ditetradecanoyl-sn-glycerol 3-phosphate in the cytosol. 1-tetradecanoyl-sn-glycerol 3-phosphate O-acyltransferase (n-C14:0) (EC 2.3.1.51), no gene assigned.
- CTP + 1,2-ditetradecanoyl-sn-glycerol 3-phosphate <-> PPi + CDP-1,2-ditetradecanoylglycerol in the cytosol. CDP-diacylglycerol synthetase (n-C14:0) (EC 2.7.7.41), no gene assigned.
- L-Serine + CDP-1,2-ditetradecanoylglycerol -> CMP + H+ + phosphatidylserine ditetradecanoyl in the cytosol. Phosphatidylserine syntase (n-C14:0) (EC 2.7.8.8), no gene assigned.
- 2 H+ + phosphatidylserine ditetradecanoyl <-> CO2 + phosphatidylethanolamine ditetradecanoyl in the cytosol. Phosphatidylserine decarboxylase (n-C14:0) (EC 4.1.1.65), no gene assigned.
- H2O + phosphatidylethanolamine ditetradecanoyl -> H+ + Myristic acid + 2-Acyl-sn-glycero-3-phosphoethanolamine tetradecanoyl in the cytosol. Phospholipase A1 (phosphatidylethanolamine, n-C14:0) (periplasm) (EC 3.1.1.32), no gene assigned.
- H2O + 2-Acyl-sn-glycero-3-phosphoethanolamine tetradecanoyl -> H+ + Glycerophosphoethanolamine + Myristic acid in the cytosol. Lysophospholipase L2 (2-acylglycerophosphoethanolamine, n-C14:0) (EC 3.1.1.5), no gene assigned.
- H2O + phosphatidylethanolamine ditetradecanoyl -> H+ + Myristic acid + 1-Acyl-sn-glycero-3-phosphoethanolamine tetradecanoyl in the cytosol. Phospholipase A2 (phosphatidylethanolamine, n-C14:0) (periplasm) (EC 3.1.1.4), no gene assigned.
- H2O + 1-Acyl-sn-glycero-3-phosphoethanolamine tetradecanoyl -> H+ + Glycerophosphoethanolamine + Myristic acid in the cytosol. Lysophospholipase L1 (2-acylglycerophosphoethanolamine, n-C14:0) (periplasm) (EC 3.1.1.5), no gene assigned.
- H2O + 1,2-ditetradecanoyl-sn-glycerol 3-phosphate -> H+ + Myristic acid + 2-tetradecanoyl-sn-glycerol 3-phosphate in the cytosol. Phospholipase A1 (phosphatidate, n-C14:0) (periplasm) (EC 3.1.1.32), no gene assigned.
- H2O + 2-tetradecanoyl-sn-glycerol 3-phosphate -> H+ + Glycerol-3-phosphate + Myristic acid in the cytosol. Lysophospholipase L2 (2-acylglycerophosphotidate, n-C14:0) (EC 3.1.1.5), no gene assigned.
- H2O + 1,2-ditetradecanoyl-sn-glycerol 3-phosphate -> H+ + Myristic acid + 1-tetradecanoyl-sn-glycerol 3-phosphate in the cytosol. Phospholipase A2 (phosphatidate, n-C14:0) (periplasm) (EC 3.1.1.4), no gene assigned.
- H2O + 1-tetradecanoyl-sn-glycerol 3-phosphate -> H+ + Glycerol-3-phosphate + Myristic acid in the cytosol. Lysophospholipase L1 (2-acylglycerophosphotidate, n-C14:0) (periplasm) (EC 3.1.1.5), no gene assigned.
- Myristoyl-CoA + 1-tetradecanoyl-sn-glycerol 3-phosphate -> CoA + 1,2-ditetradecanoyl-sn-glycerol 3-phosphate in the cytosol. myristoyl-1-acylglycerol-3-phosphate O-acyltransferase (EC 2.3.1.51), no gene assigned.
- Palmitoyl-ACP + 1-hexadecanoyl-sn-glycerol 3-phosphate -> ACP + 1,2-dihexadecanoyl-sn-glycerol 3-phosphate in the cytosol. 1-hexadecanoyl-sn-glycerol 3-phosphate O-acyltransferase (n-C16:0) (EC 2.3.1.51), no gene assigned.
- CTP + 1,2-dihexadecanoyl-sn-glycerol 3-phosphate <-> PPi + CDP-1,2-dihexadecanoylglycerol in the cytosol. CDP-diacylglycerol synthetase (n-C16:0) (EC 2.7.7.41), no gene assigned.
- L-Serine + CDP-1,2-dihexadecanoylglycerol -> CMP + H+ + phosphatidylserine dihexadecanoyl in the cytosol. Phosphatidylserine syntase (n-C16:0) (EC 2.7.8.8), no gene assigned.
- 2 H+ + phosphatidylserine dihexadecanoyl <-> CO2 + phosphatidylethanolamine dihexadecanoyl in the cytosol. Phosphatidylserine decarboxylase (n-C16:0) (EC 4.1.1.65), no gene assigned.
- H2O + phosphatidylethanolamine dihexadecanoyl -> H+ + Palmitate + 2-Acyl-sn-glycero-3-phosphoethanolamine (n-C16:0) in the cytosol. Phospholipase A1 (phosphatidylethanolamine, n-C16:0) (periplasm) (EC 3.1.1.32), no gene assigned.
- H2O + 2-Acyl-sn-glycero-3-phosphoethanolamine (n-C16:0) -> H+ + Palmitate + Glycerophosphoethanolamine in the cytosol. Lysophospholipase L2 (2-acylglycerophosphoethanolamine, n-C16:0) (EC 3.1.1.5), no gene assigned.
- H2O + phosphatidylethanolamine dihexadecanoyl -> H+ + Palmitate + 1-Acyl-sn-glycero-3-phosphoethanolamine hexadecanoyl in the cytosol. Phospholipase A2 (phosphatidylethanolamine, n-C16:0) (periplasm) (EC 3.1.1.4), no gene assigned.
- H2O + 1-Acyl-sn-glycero-3-phosphoethanolamine hexadecanoyl -> H+ + Palmitate + Glycerophosphoethanolamine in the cytosol. Lysophospholipase L1 (2-acylglycerophosphoethanolamine, n-C16:0) (periplasm) (EC 3.1.1.5), no gene assigned.
- H2O + 1,2-dihexadecanoyl-sn-glycerol 3-phosphate -> H+ + Palmitate + 2-hexadecanoyl-sn-glycerol 3-phosphate in the cytosol. Phospholipase A1 (phosphatidate, n-C16:0) (periplasm) (EC 3.1.1.32), no gene assigned.
- H2O + 2-hexadecanoyl-sn-glycerol 3-phosphate -> H+ + Glycerol-3-phosphate + Palmitate in the cytosol. Lysophospholipase L2 (2-acylglycerophosphotidate, n-C16:0) (EC 3.1.1.5), no gene assigned.
- H2O + 1,2-dihexadecanoyl-sn-glycerol 3-phosphate -> H+ + Palmitate + 1-hexadecanoyl-sn-glycerol 3-phosphate in the cytosol. Phospholipase A2 (phosphatidate, n-C16:0) (periplasm) (EC 3.1.1.4), no gene assigned.
- H2O + 1-hexadecanoyl-sn-glycerol 3-phosphate -> H+ + Glycerol-3-phosphate + Palmitate in the cytosol. Lysophospholipase L1 (2-acylglycerophosphotidate, n-C16:0) (periplasm) (EC 3.1.1.5), no gene assigned.
- Palmitoyl-CoA + 1-hexadecanoyl-sn-glycerol 3-phosphate -> CoA + 1,2-dihexadecanoyl-sn-glycerol 3-phosphate in the cytosol. palmitoyl-1-acylglycerol-3-phosphate O-acyltransferase (EC 2.3.1.51), no gene assigned.
- Hexadecenoyl-ACP + 1-hexadec-9-enoyl-sn-glycerol 3-phosphate -> ACP + 1,2-dihexadec-9-enoyl-sn-glycerol 3-phosphate in the cytosol. 1-hexadec-7-enoyl-sn-glycerol 3-phosphate O-acyltransferase (n-C16:1) (EC 2.3.1.51), no gene assigned.
- CTP + 1,2-dihexadec-9-enoyl-sn-glycerol 3-phosphate <-> PPi + CDP-1,2-dihexadec-9-enoylglycerol in the cytosol. CDP-diacylglycerol synthetase (n-C16:1) (EC 2.7.7.41), no gene assigned.
- L-Serine + CDP-1,2-dihexadec-9-enoylglycerol -> CMP + H+ + phosphatidylserine dihexadec-9-enoyl in the cytosol. Phosphatidylserine syntase (n-C16:1) (EC 2.7.8.8), no gene assigned.
- 2 H+ + phosphatidylserine dihexadec-9-enoyl <-> CO2 + phosphatidylethanolamine dihexadec-9enoyl in the cytosol. Phosphatidylserine decarboxylase (n-C16:1) (EC 4.1.1.65), no gene assigned.
- H2O + phosphatidylethanolamine dihexadec-9enoyl -> H+ + hexadecenoate + 2-Acyl-sn-glycero-3-phosphoethanolamine hexadec-9-enoyl in the cytosol. Phospholipase A1 (phosphatidylethanolamine, n-C16:1) (periplasm) (EC 3.1.1.32), no gene assigned.
- H2O + 2-Acyl-sn-glycero-3-phosphoethanolamine hexadec-9-enoyl -> H+ + Glycerophosphoethanolamine + hexadecenoate in the cytosol. Lysophospholipase L2 (2-acylglycerophosphoethanolamine, n-C16:1) (EC 3.1.1.5), no gene assigned.
- H2O + phosphatidylethanolamine dihexadec-9enoyl -> H+ + hexadecenoate + 1-Acyl-sn-glycero-3-phosphoethanolamine hexadec-9-enoyl in the cytosol. Phospholipase A2 (phosphatidylethanolamine, n-C16:1) (periplasm) (EC 3.1.1.4), no gene assigned.
- H2O + 1-Acyl-sn-glycero-3-phosphoethanolamine hexadec-9-enoyl -> H+ + Glycerophosphoethanolamine + hexadecenoate in the cytosol. Lysophospholipase L1 (2-acylglycerophosphoethanolamine, n-C16:1) (periplasm) (EC 3.1.1.5), no gene assigned.
- H2O + 1,2-dihexadec-9-enoyl-sn-glycerol 3-phosphate -> H+ + hexadecenoate + 2-hexadec-9-enoyl-sn-glycerol 3-phosphate in the cytosol. Phospholipase A1 (phosphatidate, n-C16:1) (periplasm) (EC 3.1.1.32), no gene assigned.
- H2O + 2-hexadec-9-enoyl-sn-glycerol 3-phosphate -> H+ + Glycerol-3-phosphate + hexadecenoate in the cytosol. Lysophospholipase L2 (2-acylglycerophosphotidate, n-C16:1) (EC 3.1.1.5), no gene assigned.
- H2O + 1,2-dihexadec-9-enoyl-sn-glycerol 3-phosphate -> H+ + hexadecenoate + 1-hexadec-9-enoyl-sn-glycerol 3-phosphate in the cytosol. Phospholipase A2 (phosphatidate, n-C16:1) (periplasm) (EC 3.1.1.4), no gene assigned.
- H2O + 1-hexadec-9-enoyl-sn-glycerol 3-phosphate -> H+ + Glycerol-3-phosphate + hexadecenoate in the cytosol. Lysophospholipase L1 (2-acylglycerophosphotidate, n-C16:1) (periplasm) (EC 3.1.1.5), no gene assigned.
- NADPH + H+ + flavodoxin (oxidized) <-> NADP + flavodoxin (reduced) in the cytosol. flavodoxin reductase (NADPH) (EC 1.18.1.2), no gene assigned.
- ATP + flavodoxin (reduced) <-> H2O + dATP + flavodoxin (oxidized) in the cytosol. ribonucleoside-triphosphate reductase (ATP) (flavodoxin), no gene assigned.
- CTP + flavodoxin (reduced) <-> H2O + dCTP + flavodoxin (oxidized) in the cytosol. ribonucleoside-triphosphate reductase (CTP) (flavodoxin), no gene assigned.